Phosphatidylcholine biosynthesis in Psilopogon haemacephalus

Class: Phospholipid metabolism. Proteins placed by automatic annotation (unreviewed entries).

Sub-pathway: phosphatidylcholine from phosphocholine
Step 1 of 2: choline-phosphate cytidylyltransferase (EC 2.7.7.15). Genes: Pcyt1a (PSIHAE_R04706, A0A7K9C2S4), Pcyt1b (PSIHAE_R12877, A0A7K9C6T6)
  phosphocholine + CTP + H(+) = CDP-choline + diphosphate [RHEA:18997]

Not placed at a step:
Other members. Genes: Pemt (PSIHAE_R08960, A0A7K9C9A0)
